Phospholipid metabolism in Malus domestica

Class: Lipid metabolism. Proteins placed by automatic annotation (unreviewed entries).

Other members. Genes: DVH24_014125 (A0A498JCL4), DVH24_026091 (A0A498KMQ1)
